Carbohydrate metabolism > starch metabolism > biosynthesis > plastidial phosphoglucose isomerase
Actinidia chinensis, MapMan bin assignment (PLAZA 5.0)

Identifier: 3.2.2.1
Parent bin: Carbohydrate metabolism > starch metabolism > biosynthesis

Genes assigned to this bin (2):
- Actinidia29614
- Actinidia30816
